Organism: Planctopirus limnophila DSM 3776. Proteins placed by automatic annotation (unreviewed entries).

Sub-pathway: (S)-malate from fumarate
Step 1 of 1: fumarate hydratase (EC 4.2.1.2). Genes: fumC (Plim_0853, D5SSE9)
  (S)-malate = fumarate + H2O [RHEA:12460]

Sub-pathway: isocitrate from oxaloacetate
Step 1 of 2: citrate synthase (unknown stereospecificity) (EC 2.3.3.16); citrate (Si)-synthase (EC 2.3.3.1). Genes: Plim_0895 (D5SSJ1)
  oxaloacetate + acetyl-CoA + H2O = citrate + CoA + H(+) [RHEA:16845]
Step 2 of 2: aconitate hydratase (EC 4.2.1.3); 2-methylisocitrate dehydratase (EC 4.2.1.99). Genes: Plim_2285 (D5SNJ7)
  citrate = D-threo-isocitrate [RHEA:10336]
  (2S,3R)-3-hydroxybutane-1,2,3-tricarboxylate = 2-methyl-cis-aconitate + H2O [RHEA:17941]

Sub-pathway: succinate from succinyl-CoA (ligase route)
Step 1 of 1: succinate--CoA ligase (ADP-forming) (EC 6.2.1.5); succinate--CoA ligase (GDP-forming) (EC 6.2.1.4). Genes: sucD (Plim_2405, D5SP87), sucC (Plim_2406, D5SP88)
  succinate + ATP + CoA = succinyl-CoA + ADP + phosphate [RHEA:17661]
  GTP + succinate + CoA = succinyl-CoA + GDP + phosphate [RHEA:22120]

Not placed at a step:
Other members. Genes: Plim_2962 (D5SS60)

Pathway: tricarboxylic acid cycle (carbohydrate metabolism) in Planctopirus limnophila DSM 3776.
